Organism: Marchantia polymorpha
Source: MpolymorphaCyc enzyme list, placed on PMN pathways by enzyme name (computationally predicted pathway/genome database)

Reactions in order:
1. (-)-9β-pimara-7,15-diene + dioxygen + a reduced [NADPH-hemoprotein reductase] => (-)-9β-pimara-7,15-dien-19-ol + an oxidized [NADPH-hemoprotein reductase] + H2O
   no enzyme is linked to this step in the database
2. (-)-9β-pimara-7,15-dien-19-ol + dioxygen + a reduced [NADPH-hemoprotein reductase] => (-)-9β-pimara-7,15-dien-19-al + an oxidized [NADPH-hemoprotein reductase] + 2 H2O
   no enzyme is linked to this step in the database
3. (-)-9β-pimara-7,15-dien-19-al + dioxygen + a reduced [NADPH-hemoprotein reductase] => (-)-9β-pimara-7,15-dien-19-oate + an oxidized [NADPH-hemoprotein reductase] + H2O + H+
   no enzyme is linked to this step in the database
4. (-)-9β-pimara-7,15-dien-19-oate => 3β-hydroxy-9β-pimara-7,15-diene-19,6β-olide
   no enzyme is linked to this step in the database
5. (-)-9β-pimara-7,15-diene + a reduced [NADPH-hemoprotein reductase] + dioxygen => 6β-hydroxy-syn-pimaradiene + an oxidized [NADPH-hemoprotein reductase] + H2O (EC 1.14.14.-)
   no enzyme is linked to this step in the database
6. 6β-hydroxy-syn-pimaradiene => 3β-hydroxy-9β-pimara-7,15-diene-19,6β-olide
   no enzyme is linked to this step in the database
7. 3β-hydroxy-9β-pimara-7,15-diene-19,6β-olide + NAD(P)+ => momilactone A + NAD(P)H + H+ (EC 1.1.1.295)
   enzyme: momilactone-A synthase, encoded by Mapoly0049s0120
   follows step 4

Genes (1): Mapoly0049s0120

This is the pathway momilactone A biosynthesis

Identifier: PWY-7477
Pathway class: Terpenoid Phytoalexin Biosynthesis
Linked pathways: (-)-9β-pimara-7,15-diene -> diterpene phytoalexins precursors biosynthesis
Expected taxonomic range: Embryophyta
Expected taxonomic range: Embryophyta
References: PMID 16956633, 12126415, 18071239, 19820317, 19662496, 20921179, 18216259, 20615111, 15341631, 15542489, 17141283, 19635799, 17498837, 18045629, 12226190, 15077625, 12081533, 12809715, 21758010, 21175892, 22215681, 17872948, 21620514, 19232772

Summary (from the reference record of this pathway):
Rice (Oryza sativa) is capable of producing a broad scope of about 15 different types of antimicrobial compounds in response to pathogenic attacks, for instance by the rice blast fungus Magnaporthe oryzae [PMID 16956633, 20615111]. Apart from the flavanone (S)-sakuranetin (see sakuranetin biosynthesis) all other phytoalexins formed in rice are diterpenoids such as momilactones (this pathway), phytocassanes (see phytocassanes biosynthesis, shared reactions), oryzalide (see oryzalide A biosynthesis) and oryzalexine (see oryzalexin D and E biosynthesis, oryzalexin A, B, and C biosynthesis, oryzalexin S). The latter belong to the labdane-related diterpenoids which basic formation is realized by bicyclyzation of geranylgeranyl diphosphate catalyzed by copalyl/labdadienyl diphosphate synthases (CPS) [PMID 15341631, 15542489]. The further cyclization/rearrangement of the resulting 9α-copalyl diphosphate or (-)-ent-copalyl diphosphate are carried out by proteins of the kaurene synthase like (KSL) type (see diterpene phytoalexins precursors biosynthesis) [PMID 17141283] to form the various olefins which give rise to the above mentioned diterpenoid phytoalexin subclasses. In contrast to microbes where gene clusters of co-regulated genes referred to as operons are a common feature in their genetic makeup [PMID 18216259] higher plants are rather known for the disparate distribution of unlinked genes in their genomes [PMID 19662496]. However, the discovery of physically linked groups of genes which are functionally connected and coregulated are an emerging theme in plant metabolism [PMID 20921179]. So far only a few of those gene clusters have been reported such as for the biosynthesis of benzoxazinoids in maize (see DIBOA-glucoside biosynthesis), the triterpenoids avenacins in oat (see avenacin A-1 biosynthesis, avenacin A-2 biosynthesis) and thalianol in Arabidopsis (see thalianol and derivatives biosynthesis) and the various diterpenoid phytoalexin classes in rice (this pathway, oryzalexin D and E biosynthesis, oryzalide A biosynthesis, phytocassanes biosynthesis, shared reactions) which originate from biosynthetic gene clusters on chromosome 2 and 4 [PMID 19662496]. According to their function as defense compounds against pathogen attacks the momilactones biosynthesis is inducible by various chemical and environmental factors such as the elicitors chitin oligosaccharide [PMID 19635799], cholate [PMID 18045629] and UV [PMID 17498837] and is also triggered by the plant hormone (-)-jasmonate [PMID 12226190]. Besides their role as phytoalexins momilactone A and momilactone B have been recognized as allelochemicals [PMID 15077625] involved in fending off the invasion of neighboring plants such as Lepidium sativum (cress) and Lactuca sativa (lettuce) [PMID 12809715, 12081533], Echinochloa crus-galli (barnyardgrass) [PMID 21758010] and Alisma plantago-aquatica (mad-dog weed, common water plantain). Momilactones have first been discovered in rice, characterized as growth inhibitors and structural elucidated and are one of the few natural diterpenoid phytoalexins for which a total synthesis in the laboratory has been achieved [PMID 12126415]. Although all of the diterpenoid phytoalexis observed in rice seem rather specific and appear to be restricted to the plant family Poaceae exceptions occur which indicate a broader distribution of these compounds within the realm of plants. Besides in rice momilactone A and momilactone B have been reported in the bryophytes, i.e. the moss Hypnum plumaeforme [PMID 18071239] where they are secreted in the environment proposed to act as phytoalexins and allelopathic agents to ensure pure and healthy colonies of the moss [PMID 19820317]. The occurrence of both mamilactones in the taxonomically distant moss has been discussed as a convergent or parallel evolution event reinforcing the defense system of the respective plants [PMID 21620514]. As observed in rice (-)-jasmonate also induces the biosynthesis of momilactones in Hypnum plumaeforme indicating that the formation of momilactones relates to biotic and abiotic stressors to which the moss might be exposed [PMID 19232772]. The momilactone A biosynthesis pathway and its reaction sequence is only partially known. The function of the cytochrome P450 dependend syn-pimaradiene oxidase (CYP99A3) catalyzing the formation of the momilactone intermediate (-)-9β-pimara-7,15-dien-19-oate has been determined, its encoding gene identified and the biochemistry of the reaction characterized. The observed transformation on C19 from a methyl to a carboxylic acid is one of the structural features of momilactone A [PMID 21175892] and the enzyme has been shown to be part of the momilactone biosynthetic gene cluster [PMID 17872948]. In order to complete the eponymous 19,6-γ-lactone ring of momilactone A the C6β-position must be hydroxylated which has been demonstrated with a multifunctional cytochrome P450 dependent 6-hydroxylase which utilized (-)-9β-pimara-7,15-diene yielding 6β-hydroxy-syn-pimaradiene [PMID 22215681]. However, it remains to be corroborated if this enzyme is involved at all and if so at what point of the biosynthetic sequence the 6β-hydroxylation occurs. The last step of the momilactone A formation is realized by the momilactone A synthase which catalyzes the ketonization of the hydroxyl group at C3 [PMID 17872948].
